Protein homeostasis > proteolysis > protease inhibitor activities > Serpin protease inhibitor
Aquilegia oxysepala, MapMan bin assignment (PLAZA 5.0)

Identifier: 19.4.6.1
Parent bin: Protein homeostasis > proteolysis > protease inhibitor activities

Genes assigned to this bin (14):
Aqoxy6G02738, Aqoxy4G02777, Aqoxy3G00503, Aqoxy6G00896, Aqoxy4G02786, Aqoxy4G02774, Aqoxy6G02737, Aqoxy2G00959, Aqoxy1G01876, Aqoxy4G02776, Aqoxy6G00882, Aqoxy6G00883, Aqoxy3G00502, Aqoxy5G02892
